Nutrient uptake > metal homeostasis > reduction-based strategy uptake
Daucus carota, MapMan bin assignment (PLAZA 5.0)

Identifier: 25.4.1
Parent bin: Nutrient uptake > metal homeostasis
Child terms with annotated genes: Nutrient uptake > metal homeostasis > reduction-based strategy uptake > metal ion-chelate reductase (FRO) (9)

Nutrient uptake > metal homeostasis > reduction-based strategy uptake > metal ion-chelate reductase (FRO) (9):
- DCAR_025203
- DCAR_001876
- DCAR_005357
- DCAR_025204
- DCAR_022318
- DCAR_009390
- DCAR_026171
- DCAR_020267
- DCAR_005358
